Peptidoglycan biosynthesis in Pseudomonas alkylphenolica

Class: Cell wall biogenesis. Proteins placed by automatic annotation (unreviewed entries).

Member: D-alanine--D-alanine ligase (EC 6.3.2.4). Genes: ddl (GPJ81_05240, A0A6I6H6T6)
  2 D-alanine + ATP = D-alanyl-D-alanine + ADP + phosphate + H(+) [RHEA:11224]
Member: UDP-N-acetylmuramate dehydrogenase (EC 1.3.1.98). Genes: murB (GPJ81_07980, A0A6I6GX95)
  UDP-N-acetyl-alpha-D-muramate + NADP(+) = UDP-N-acetyl-3-O-(1-carboxyvinyl)-alpha-D-glucosamine + NADPH + H(+) [RHEA:12248]
Member: glutamate racemase (EC 5.1.1.3). Genes: murI (GPJ81_22500, A0A6I6GXP2)
  L-glutamate = D-glutamate [RHEA:12813]
Member: UDP-N-acetylmuramoyl-L-alanine--D-glutamate ligase (EC 6.3.2.9). Genes: murD (GPJ81_05220, A0A6I6H4E3)
  UDP-N-acetyl-alpha-D-muramoyl-L-alanine + D-glutamate + ATP = UDP-N-acetyl-alpha-D-muramoyl-L-alanyl-D-glutamate + ADP + phosphate + H(+) [RHEA:16429]
Member: UDP-N-acetylglucosamine 1-carboxyvinyltransferase (EC 2.5.1.7). Genes: murA (GPJ81_21415, A0A6I6H9E4)
  phosphoenolpyruvate + UDP-N-acetyl-alpha-D-glucosamine = UDP-N-acetyl-3-O-(1-carboxyvinyl)-alpha-D-glucosamine + phosphate [RHEA:18681]
Member: UDP-N-acetylmuramate--L-alanine ligase (EC 6.3.2.8). Genes: murC (GPJ81_05235, A0A077F433)
  UDP-N-acetyl-alpha-D-muramate + L-alanine + ATP = UDP-N-acetyl-alpha-D-muramoyl-L-alanine + ADP + phosphate + H(+) [RHEA:23372]
Member: UDP-N-acetylmuramoyl-L-alanyl-D-glutamate--2,6-diaminopimelate ligase (EC 6.3.2.13). Genes: murE (GPJ81_05205, A0A6I6H1W7)
  UDP-N-acetyl-alpha-D-muramoyl-L-alanyl-D-glutamate + meso-2,6-diaminopimelate + ATP = UDP-N-acetyl-alpha-D-muramoyl-L-alanyl-gamma-D-glutamyl-meso-2,6-diaminopimelate + ADP + phosphate + H(+) [RHEA:23676]
Member: peptidoglycan glycosyltransferase (EC 2.4.99.28). Genes: rodA (GPJ81_03735, A0A077F386), mrcB (GPJ81_04310, A0A077F7S5), ftsW (GPJ81_05225, A0A077F9V2), mtgA (GPJ81_24740, A0A077FJ83), GPJ81_24625 (A0A6I6HFA6), pbpC (GPJ81_23190, A0A6I6HI43)
  [GlcNAc-(1->4)-Mur2Ac(oyl-L-Ala-gamma-D-Glu-L-Lys-D-Ala-D-Ala)](n)-di-trans,octa-cis-undecaprenyl diphosphate + beta-D-GlcNAc-(1->4)-Mur2Ac(oyl-L-Ala-gamma-D-Glu-L-Lys-D-Ala-D-Ala)-di-trans,octa-cis-undecaprenyl diphosphate = [GlcNAc-(1->4)-Mur2Ac(oyl-L-Ala-gamma-D-Glu-L-Lys-D-Ala-D-Ala)](n+1)-di-trans,octa-cis-undecaprenyl diphosphate + di-trans,octa-cis-undecaprenyl diphosphate + H(+) [RHEA:23708]
Member: UDP-N-acetylmuramoyl-tripeptide--D-alanyl-D-alanine ligase (EC 6.3.2.10). Genes: murF (GPJ81_05210, A0A6I6GNV7)
  D-alanyl-D-alanine + UDP-N-acetyl-alpha-D-muramoyl-L-alanyl-gamma-D-glutamyl-meso-2,6-diaminopimelate + ATP = UDP-N-acetyl-alpha-D-muramoyl-L-alanyl-gamma-D-glutamyl-meso-2,6-diaminopimeloyl-D-alanyl-D-alanine + ADP + phosphate + H(+) [RHEA:28374]
Member: phospho-N-acetylmuramoyl-pentapeptide-transferase (EC 2.7.8.13). Genes: mraY (GPJ81_05215, A0A6I6GP11)
  UDP-N-acetyl-alpha-D-muramoyl-L-alanyl-gamma-D-glutamyl-meso-2,6-diaminopimeloyl-D-alanyl-D-alanine + di-trans,octa-cis-undecaprenyl phosphate = di-trans,octa-cis-undecaprenyl diphospho-N-acetyl-alpha-D-muramoyl-L-alanyl-D-glutamyl-meso-2,6-diaminopimeloyl-D-alanyl-D-alanine + UMP [RHEA:28386]
Member: undecaprenyldiphospho-muramoylpentapeptide beta-N-acetylglucosaminyltransferase (EC 2.4.1.227). Genes: murG (GPJ81_05230, A0A6I6GVR4)
  di-trans,octa-cis-undecaprenyl diphospho-N-acetyl-alpha-D-muramoyl-L-alanyl-D-glutamyl-meso-2,6-diaminopimeloyl-D-alanyl-D-alanine + UDP-N-acetyl-alpha-D-glucosamine = di-trans,octa-cis-undecaprenyl diphospho-[N-acetyl-alpha-D-glucosaminyl-(1->4)]-N-acetyl-alpha-D-muramoyl-L-alanyl-D-glutamyl-meso-2,6-diaminopimeloyl-D-alanyl-D-alanine + UDP + H(+) [RHEA:31227]
Other members. Genes: mrdA (GPJ81_03730, A0A077F316), GPJ81_09135 (A0A077FB09), ftsI (GPJ81_05200, A0A6I6GP47), GPJ81_03750 (A0A6I6GS95), GPJ81_21055 (A0A6I6GX08), GPJ81_13055 (A0A6I6H024), GPJ81_08820 (A0A6I6H8C3), murJ (GPJ81_04400, A0A6I6HG61)
